Dimethylallyl diphosphate biosynthesis in Rugamonas aquatica

Class: Isoprenoid biosynthesis. Proteins placed by automatic annotation (unreviewed entries).

Sub-pathway: dimethylallyl diphosphate from (2E)-4-hydroxy-3-methylbutenyl diphosphate
Step 1 of 1: 4-hydroxy-3-methylbut-2-enyl diphosphate reductase (EC 1.17.7.4). Genes: ispH (GEV02_18275, A0A6A7N5E6)
  dimethylallyl diphosphate + 2 oxidized [2Fe-2S]-[ferredoxin] + H2O = (2E)-4-hydroxy-3-methylbut-2-enyl diphosphate + 2 reduced [2Fe-2S]-[ferredoxin] + 2 H(+) [RHEA:24825]
  isopentenyl diphosphate + 2 oxidized [2Fe-2S]-[ferredoxin] + H2O = (2E)-4-hydroxy-3-methylbut-2-enyl diphosphate + 2 reduced [2Fe-2S]-[ferredoxin] + 2 H(+) [RHEA:24488]
